MapMan bin: Photosynthesis > CAM/C4 photosynthesis > phosphoenolpyruvate (PEP) carboxylase activity > PEP carboxylase
Species: Utricularia gibba
Database: MapMan bin assignment (PLAZA 5.0)
Identifier: 1.4.1.1
Parent bin: Photosynthesis > CAM/C4 photosynthesis > phosphoenolpyruvate (PEP) carboxylase activity

Genes assigned to this bin (6):
unitig_62.g23143, unitig_746.g26830, unitig_746.g26831, unitig_85.g27371, unitig_27.g25234, unitig_85.g27372
